Organism: Oryza sativa Kitaake
Source: MapMan bin assignment (PLAZA 5.0)

Maturase (1):
OsKitaake08g175100

CPTH factor (2):
OsKitaake01g288500, OsKitaake05g251500

Factor (1):
OsKitaake02g213000

Factor (1):
OsKitaake08g215700

Ribonuclease (1):
OsKitaake01g372000

Helicase (1):
OsKitaake02g327400

Basal factor (1):
OsKitaake05g269900

Basal factor (1):
OsKitaake03g399100

Factor (1):
OsKitaake05g155900

Factor (1):
OsKitaake07g181800

Factor (1):
OsKitaake08g129300

CRS2-CAF factor complexes (3):
OsKitaake01g022400, OsKitaake01g151000, OsKitaake01g179000

MapMan bin: RNA processing > organelle machinery > pre-mRNA splicing > plastidial RNA splicing > group-II intron splicing
Identifier: 16.11.4.1.1
Parent bin: RNA processing > organelle machinery > pre-mRNA splicing > plastidial RNA splicing
Child terms with annotated genes: RNA processing > organelle machinery > pre-mRNA splicing > plastidial RNA splicing > group-II intron splicing > maturase (MatK) (1); RNA processing > organelle machinery > pre-mRNA splicing > plastidial RNA splicing > group-II intron splicing > cPTH splicing factor (2); RNA processing > organelle machinery > pre-mRNA splicing > plastidial RNA splicing > group-II intron splicing > splicing factor (WSL4) (1); RNA processing > organelle machinery > pre-mRNA splicing > plastidial RNA splicing > group-II intron splicing > splicing factor (PBF2) (1); RNA processing > organelle machinery > pre-mRNA splicing > plastidial RNA splicing > group-II intron splicing > ribonuclease (RNC1) (1); RNA processing > organelle machinery > pre-mRNA splicing > plastidial RNA splicing > group-II intron splicing > RNA helicase (ISE2) (1); RNA processing > organelle machinery > pre-mRNA splicing > plastidial RNA splicing > group-II intron splicing > basal splicing factor (WTF1) (1); RNA processing > organelle machinery > pre-mRNA splicing > plastidial RNA splicing > group-II intron splicing > basal splicing factor (RH3) (1); RNA processing > organelle machinery > pre-mRNA splicing > plastidial RNA splicing > group-II intron splicing > splicing factor (mTERF4) (1); RNA processing > organelle machinery > pre-mRNA splicing > plastidial RNA splicing > group-II intron splicing > splicing factor (THA8) (1); RNA processing > organelle machinery > pre-mRNA splicing > plastidial RNA splicing > group-II intron splicing > splicing factor (CRS1) (1); RNA processing > organelle machinery > pre-mRNA splicing > plastidial RNA splicing > group-II intron splicing > CRS2-CAF splicing factor complexes (3)
